Cobalamine/B12 biosynthesis in Flammeovirga MY04

Genome GCF_001682195.2 (Bacteroidota); 5 of 24 orthologous groups present.

- CysG, Uroporphyrinogen-III C-methyltransferase (COG0007; EC 2.1.1.107): MY04_RS08630 (WP_066208677.1, 251 aa), MY04_RS09345 (WP_066208925.1, 256 aa)
- PduO, Cob(II)alamin adenosyltransferase (COG2096; EC 2.5.1.17): MY04_RS16345 (WP_066211348.1, 185 aa), MY04_RS20080 (WP_066212761.1, 175 aa)
- CobS, Cobalamin synthase CobS (adenosylcobinamide-GDP ribazoletransferase) (COG0368; EC 2.7.8.26): MY04_RS27045 (WP_205960540.1, 256 aa)
- SirB, Sirohydrochlorin ferrochelatase (COG2138; EC 4.99.1.3): MY04_RS19375 (WP_066213471.1, 315 aa)
- CobT, NaMN:DMB phosphoribosyltransferase (COG2038; EC 2.4.2.21): MY04_RS27040 (WP_066216264.1, 335 aa)
Not found in this genome: CobF (COG2243), CobJ (COG1010), CobM (COG2875), CobK (COG2099), CobL (COG2241), CobL (COG2242), CobH (COG2082), CobB (COG1797), CobN (COG1429), CobT2 (COG4547), BtuR (COG2109), CobQ (COG1492), CbiB (COG1270), CobY (COG2266), CobU (COG2087), CbiK (COG4822), CbiG (COG2073), CbiD (COG1903), CbiZ (COG1865)
